One subsystem of AGORA2 Candidatus Saccharimonas aalborgensis, a genome-scale metabolic model of Candidatus Saccharimonas aalborgensis, version 2.01: 18 reactions and 1 gene.

1. Hydrolysis of L-alanyl-L-aspartate, EC 3.4.11.23
   L-alanyl-L-aspartate + H2O <=> L-alanine + L-aspartate  (cytosol)
   Genes: Candidatus_Saccharimonas_aalborgensis.RAST.CDS.723

2. Hydrolysis of L-alanyl-L-glutamine, EC 3.4.11.23
   L-alanyl-L-glutamine + H2O <=> L-alanine + L-glutamine  (cytosol)
   Genes: Candidatus_Saccharimonas_aalborgensis.RAST.CDS.723

3. Hydrolysis of L-alanyl-L-glutamate, EC 3.4.11.23
   L-alanyl-L-glutamate + H2O <=> L-alanine + L-glutamate  (cytosol)
   Genes: Candidatus_Saccharimonas_aalborgensis.RAST.CDS.723

4. Hydrolysis of L-alanylglycine, EC 3.4.11.23
   L-alanylglycine + H2O <=> L-alanine + Glycine  (cytosol)
   Genes: Candidatus_Saccharimonas_aalborgensis.RAST.CDS.723

5. Hydrolysis of L-alanyl-L-histidine, EC 3.4.11.23
   L-alanyl-L-histidine + H2O <=> L-alanine + L-histidine  (cytosol)
   Genes: Candidatus_Saccharimonas_aalborgensis.RAST.CDS.723

6. Hydrolysis of L-alanyl-L-leucine, EC 3.4.11.23
   L-alanyl-L-leucine + H2O <=> L-alanine + L-leucine  (cytosol)
   Genes: Candidatus_Saccharimonas_aalborgensis.RAST.CDS.723

7. Hydrolysis of L-alanyl-L-threonine, EC 3.4.11.23
   L-alanyl-L-threonine + H2O <=> L-alanine + L-threonine  (cytosol)
   Genes: Candidatus_Saccharimonas_aalborgensis.RAST.CDS.723

8. Hydrolysis of L-methionyl-L-alanine, EC 3.4.11.23
   H2O + L-methionyl-L-alanine <=> L-alanine + L-methionine  (cytosol)
   Genes: Candidatus_Saccharimonas_aalborgensis.RAST.CDS.723

9. Hydrolysis of Glycyl-L-methionine, EC 3.4.11.23
   Glycyl-L-methionine + H2O <=> Glycine + L-methionine  (cytosol)
   Genes: Candidatus_Saccharimonas_aalborgensis.RAST.CDS.723

10. Hydrolysis of Glycyl-L-asparagine, EC 3.4.11.23
   Glycyl-L-asparagine + H2O <=> L-asparagine + Glycine  (cytosol)
   Genes: Candidatus_Saccharimonas_aalborgensis.RAST.CDS.723

11. Hydrolysis of Glycyl-L-aspartate, EC 3.4.11.23
   Glycyl-L-aspartate + H2O <=> L-aspartate + Glycine  (cytosol)
   Genes: Candidatus_Saccharimonas_aalborgensis.RAST.CDS.723

12. Hydrolysis of Glycyl-L-glutamine, EC 3.4.11.23
   Glycyl-L-glutamine + H2O <=> L-glutamine + Glycine  (cytosol)
   Genes: Candidatus_Saccharimonas_aalborgensis.RAST.CDS.723

13. Hydrolysis of Glycyl-L-glutamate, EC 3.4.11.23
   Glycyl-L-glutamate + H2O <=> L-glutamate + Glycine  (cytosol)
   Genes: Candidatus_Saccharimonas_aalborgensis.RAST.CDS.723

14. Hydrolysis of Glycylleucine, EC 3.4.11.2
   Glycylleucine + H2O <=> Glycine + L-leucine  (cytosol)
   Genes: Candidatus_Saccharimonas_aalborgensis.RAST.CDS.723

15. Hydrolysis of Glycylphenylalanine, EC 3.4.11.2
   Glycylphenylalanine + H2O <=> Glycine + L-phenylalanine  (cytosol)
   Genes: Candidatus_Saccharimonas_aalborgensis.RAST.CDS.723

16. Hydrolysis of Prolylglycine, EC 3.4.13.18
   Glycylproline + H2O <=> Glycine + L-proline  (cytosol)
   Genes: Candidatus_Saccharimonas_aalborgensis.RAST.CDS.723

17. Hydrolysis of Glycyl-L-tyrosine, EC 3.4.11.23
   Glycyl-L-tyrosine + H2O <=> Glycine + L-tyrosine  (cytosol)
   Genes: Candidatus_Saccharimonas_aalborgensis.RAST.CDS.723

18. Gly-Cys aminopeptidase
   Gly-Cys + H2O => L-cysteine + Glycine  (cytosol)
   Genes: Candidatus_Saccharimonas_aalborgensis.RAST.CDS.723

Subsystem: Peptide metabolism